MapMan bin: External stimuli response > light > UV-B light > photoreceptor (UVR8)
Species: Sorghum bicolor
Database: MapMan bin assignment (PLAZA 5.0)
Identifier: 26.1.3.1
Parent bin: External stimuli response > light > UV-B light

Genes assigned to this bin (1):
- LOC8075829 (ultraviolet-B receptor UVR8)
